Photosynthesis > photophosphorylation > cytochrome b6/f complex > assembly > assembly factor (HCF222)
Brachypodium distachyon, MapMan bin assignment (PLAZA 5.0)

Identifier: 1.1.2.9.4
Parent bin: Photosynthesis > photophosphorylation > cytochrome b6/f complex > assembly

Genes assigned to this bin (1):
- LOC100831166 (uncharacterized LOC100831166)
